FAD biosynthesis in Photorhabdus aegyptia

Class: Cofactor biosynthesis. Proteins placed by automatic annotation (unreviewed entries).

Sub-pathway: FAD from FMN
Step 1 of 1: FAD synthase (EC 2.7.7.2); riboflavin kinase (EC 2.7.1.26). Genes: BA1DRAFT_01208 (A0A022PL37)
  FMN + ATP + H(+) = FAD + diphosphate [RHEA:17237]
  riboflavin + ATP = FMN + ADP + H(+) [RHEA:14357]
